FMN biosynthesis in Albimonas donghaensis

Class: Cofactor biosynthesis. Proteins placed by automatic annotation (unreviewed entries).

Sub-pathway: FMN from riboflavin (ATP route)
Step 1 of 1: riboflavin kinase (EC 2.7.1.26); FAD synthase (EC 2.7.7.2). Genes: SAMN05444336_11031 (A0A1H3EJR2)
  riboflavin + ATP = FMN + ADP + H(+) [RHEA:14357]
  FMN + ATP + H(+) = FAD + diphosphate [RHEA:17237]
